EMBL GEMs Helicobacter cetorum MIT 99 5656: Glycerophospholipid metabolism
Organism: Helicobacter cetorum MIT 99 5656
51 reactions and 4 genes.
The model file names no subsystems; reactions are grouped by the subsystem or pathway that their identifiers have in BiGG, VMH, KEGG or MetaCyc, so a group may be only a fragment of its pathway.

reaction | equation | compartment | EC | gene rule | PMID
2-acyl-glycerophospho-glycerol acyltransferase (n-C14:1) | 2-Acyl-sn-glycero-3-phosphoglycerol (n-C14:1) + ATP + Tetradecenoate (n-C14:1) => AMP + Phosphatidylglycerol (ditetradec-7-enoyl, n-C14:1) + Diphosphate | cytosol | - | - | -
Acyl-(acyl carrier protein):phosphate acyltransferase (C12:0) | Dodecanoyl-ACP (n-C12:0ACP) + H+ + Phosphate => Acyl carrier protein + Dodecanoly-phosphate (n-C12:0) | cytosol | - | WP_014658613.1 | -
Acyl-phosphate:glycerol-3-phosphate acyltransferase (C12:0) | Dodecanoly-phosphate (n-C12:0) + Glycerol 3-phosphate => 1-dodecanoyl-sn-glycerol 3-phosphate + H+ + Phosphate | cytosol | - | WP_081482782.1 | -
1-tetradecanoyl-sn-glycerol 3-phosphate O-acyltransferase (n-C12:0) | 1-dodecanoyl-sn-glycerol 3-phosphate + Dodecanoyl-ACP (n-C12:0ACP) => Acyl carrier protein + 1,2-didodecanoyl-sn-glycerol 3-phosphate | cytosol | 2.3.1.51 | - | -
Acyl-(acyl carrier protein):phosphate acyltransferase (C14:0) | H+ + Myristoyl-ACP (n-C14:0ACP) + Phosphate => Acyl carrier protein + Tetradecanoyl-phosphate (n-C14:0) | cytosol | - | WP_014658613.1 | -
Acylphosphatase (C14:0) | H2O + Tetradecanoyl-phosphate (n-C14:0) => 2 H+ + Phosphate + Tetradecanoate (n-C14:0) | cytosol | - | - | -
2-acyl-glycerophospho-ethanolamine acyltransferase (n-C14:0) | 2-Acyl-sn-glycero-3-phosphoethanolamine (n-C14:0) + ATP + Tetradecanoate (n-C14:0) => AMP + Phosphatidylethanolamine (ditetradecanoyl, n-C14:0) + Diphosphate | cytosol | - | - | -
2-acyl-glycerophospho-glycerol acyltransferase (n-C14:0) | 2-Acyl-sn-glycero-3-phosphoglycerol (n-C14:0) + ATP + Tetradecanoate (n-C14:0) => AMP + Phosphatidylglycerol (ditetradecanoyl, n-C14:0) + Diphosphate | cytosol | - | - | -
Acyl-(acyl carrier protein):phosphate acyltransferase (C16:0) | H+ + Palmitoyl-ACP (n-C16:0ACP) + Phosphate => Acyl carrier protein + Hexadecanoyl-phosphate (n-C16:0) | cytosol | - | WP_014658613.1 | -
Acylphosphatase (C16:0) | H2O + Hexadecanoyl-phosphate (n-C16:0) => 2 H+ + Hexadecanoate (n-C16:0) + Phosphate | cytosol | - | - | -
2-acyl-glycerophospho-ethanolamine acyltransferase (n-C16:0) | 2-Acyl-sn-glycero-3-phosphoethanolamine (n-C16:0) + ATP + Hexadecanoate (n-C16:0) => AMP + Phosphatidylethanolamine (dihexadecanoyl, n-C16:0) + Diphosphate | cytosol | 2.3.1.40 | - | -
2-acyl-glycerophospho-glycerol acyltransferase (n-C16:0) | 2-Acyl-sn-glycero-3-phosphoglycerol (n-C16:0) + ATP + Hexadecanoate (n-C16:0) => AMP + Phosphatidylglycerol (dihexadecanoyl, n-C16:0) + Diphosphate | cytosol | - | - | -
Acyl-(acyl carrier protein):phosphate acyltransferase (C16:1) | H+ + Cis-hexadec-9-enoyl-[acyl-carrier protein] (n-C16:1) + Phosphate => Acyl carrier protein + Hexadecanoyl-phosphate (n-C16:1) | cytosol | - | WP_014658613.1 | -
Acylphosphatase (C16:1) | H2O + Hexadecanoyl-phosphate (n-C16:1) => 2 H+ + Hexadecenoate (n-C16:1) + Phosphate | cytosol | - | - | -
2-acyl-glycerophospho-ethanolamine acyltransferase (n-C16:1) | 2-Acyl-sn-glycero-3-phosphoethanolamine (n-C16:1) + ATP + Hexadecenoate (n-C16:1) => AMP + Phosphatidylethanolamine (dihexadec-9enoyl, n-C16:1) + Diphosphate | cytosol | - | - | -
2-acyl-glycerophospho-glycerol acyltransferase (n-C16:1) | 2-Acyl-sn-glycero-3-phosphoglycerol (n-C16:1) + ATP + Hexadecenoate (n-C16:1) => AMP + Phosphatidylglycerol (dihexadec-9-enoyl, n-C16:1) + Diphosphate | cytosol | - | - | -
Acyl-(acyl carrier protein):phosphate acyltransferase (C18:0) | H+ + Octadecanoyl-ACP (n-C18:0ACP) + Phosphate => Acyl carrier protein + Octadecanoyl-phosphate (n-C18:0) | cytosol | - | WP_014658613.1 | -
Acyl-phosphate:glycerol-3-phosphate acyltransferase (C18:0) | Glycerol 3-phosphate + Octadecanoyl-phosphate (n-C18:0) => 1-octadecanoyl-sn-glycerol 3-phosphate + H+ + Phosphate | cytosol | - | WP_081482782.1 | -
1-octadecanoyl-sn-glycerol 3-phosphate O-acyltransferase (n-C18:0) | 1-octadecanoyl-sn-glycerol 3-phosphate + Octadecanoyl-ACP (n-C18:0ACP) => Acyl carrier protein + 1,2-dioctadecanoyl-sn-glycerol 3-phosphate | cytosol | 2.3.1.51 | - | -
Acyl-(acyl carrier protein):phosphate acyltransferase (C18:1) | H+ + Cis-octadec-11-enoyl-[acyl-carrier protein] (n-C18:1) + Phosphate => Acyl carrier protein + Octadecanoyl-phosphate (n-C18:1) | cytosol | - | WP_014658613.1 | -
Acylphosphatase (C18:1) | H2O + Octadecanoyl-phosphate (n-C18:1) => 2 H+ + Octadecenoate (n-C18:1) + Phosphate | cytosol | - | - | -
2-acyl-glycerophospho-ethanolamine acyltransferase (n-C18:1) | 2-Acyl-sn-glycero-3-phosphoethanolamine (n-C18:1) + ATP + Octadecenoate (n-C18:1) => AMP + Phosphatidylethanolamine (dioctadec-11-enoyl, n-C18:1) + Diphosphate | cytosol | - | - | -
2-acyl-glycerophospho-glycerol acyltransferase (n-C18:1) | 2-Acyl-sn-glycero-3-phosphoglycerol (n-C18:1) + ATP + Octadecenoate (n-C18:1) => AMP + Phosphatidylglycerol (dioctadec-11-enoyl, n-C18:1) + Diphosphate | cytosol | - | - | -
Diacylglycerol kinase (n-C14:0) | 1,2-Diacyl-sn-glycerol (ditetradecanoyl, n-C14:0) + ATP => ADP + H+ + 1,2-ditetradecanoyl-sn-glycerol 3-phosphate | cytosol | - | - | -
Diacylglycerol kinase (n-C14:1) | 1,2-Diacyl-sn-glycerol (ditetradec-7-enoyl, n-C14:1) + ATP => ADP + H+ + 1,2-ditetradec-7-enoyl-sn-glycerol 3-phosphate | cytosol | - | - | -
Lysophospholipase L2 (2-acylglycerophosphotidate, n-C12:0) | 2-dodecanoyl-sn-glycerol 3-phosphate + H2O => Dodecanoate (n-C12:0) + Glycerol 3-phosphate + 2 H+ | cytosol | 3.1.1.5 | - | -
2-acyl-glycerophospho-ethanolamine acyltransferase (n-C12:0) | 2-Acyl-sn-glycero-3-phosphoethanolamine (n-C12:0) + ATP + Dodecanoate (n-C12:0) => AMP + Phosphatidylethanolamine (didodecanoyl, n-C12:0) + Diphosphate | cytosol | - | - | -
2-acyl-glycerophospho-glycerol acyltransferase (n-C12:0) | 2-Acyl-sn-glycero-3-phosphoglycerol (n-C12:0) + ATP + Dodecanoate (n-C12:0) => AMP + Phosphatidylglycerol (didodecanoyl, n-C12:0) + Diphosphate | cytosol | - | - | -
Glycerol-3-phosphate acyltransferase (C18:0) | Glycerol 3-phosphate + Octadecanoyl-ACP (n-C18:0ACP) => 1-octadecanoyl-sn-glycerol 3-phosphate + Acyl carrier protein | cytosol | 2.3.1.15 | WP_081482782.1 | -
Glycerol-3-phosphate dehydrogenase (NAD) | Glycerol 3-phosphate + NAD+ <=> Dihydroxyacetone phosphate + H+ + NADH | cytosol | 1.1.1.94 | WP_014659789.1 | -
Lysophospholipase L2 (2-acylglycerophosphotidate, n-C18:0) | 2-octadecanoyl-sn-glycerol 3-phosphate + H2O => Glycerol 3-phosphate + 2 H+ + Octadecanoate (n-C18:0) | cytosol | 3.1.1.5 | - | -
2-acyl-glycerophospho-ethanolamine acyltransferase (n-C18:0) | 2-Acyl-sn-glycero-3-phosphoethanolamine (n-C18:0) + ATP + Octadecanoate (n-C18:0) => AMP + Phosphatidylethanolamine (dioctadecanoyl, n-C18:0) + Diphosphate | cytosol | 2.3.1.40 | - | -
2-acyl-glycerophospho-glycerol acyltransferase (n-C18:0) | 2-Acyl-sn-glycero-3-phosphoglycerol (n-C18:0) + ATP + Octadecanoate (n-C18:0) => AMP + Phosphatidylglycerol (dioctadecanoyl, n-C18:0) + Diphosphate | cytosol | - | - | -
Phosphatidate phosphatase (periplasmic, n-C14:0) | H2O + 1,2-ditetradecanoyl-sn-glycerol 3-phosphate => 1,2-Diacyl-sn-glycerol (ditetradecanoyl, n-C14:0) + Phosphate | periplasm | - | - | -
Phosphatidate phosphatase (periplasmic, n-C14:1) | H2O + 1,2-ditetradec-7-enoyl-sn-glycerol 3-phosphate => 1,2-Diacyl-sn-glycerol (ditetradec-7-enoyl, n-C14:1) + Phosphate | periplasm | - | - | -
Phospholipase A1 (phosphatidate, n-C12:0) (periplasm) | H2O + 1,2-didodecanoyl-sn-glycerol 3-phosphate => 2-dodecanoyl-sn-glycerol 3-phosphate + Dodecanoate (n-C12:0) | periplasm | 3.1.1.32 | WP_014658866.1 | -
Phospholipase A1 (phosphatidate, n-C18:0) (periplasm) | H2O + 1,2-dioctadecanoyl-sn-glycerol 3-phosphate => 2-octadecanoyl-sn-glycerol 3-phosphate + Octadecanoate (n-C18:0) | periplasm | 3.1.1.32 | WP_014658866.1 | -
Phospholipase A1 (phosphatidylethanolamine, n-C12:0) (periplasm) | H2O + Phosphatidylethanolamine (didodecanoyl, n-C12:0) => 2-Acyl-sn-glycero-3-phosphoethanolamine (n-C12:0) + Dodecanoate (n-C12:0) + H+ | periplasm | - | WP_014658866.1 | -
Phospholipase A1 (phosphatidylethanolamine, n-C14:0) (periplasm) | H2O + Phosphatidylethanolamine (ditetradecanoyl, n-C14:0) => 2-Acyl-sn-glycero-3-phosphoethanolamine (n-C14:0) + H+ + Tetradecanoate (n-C14:0) | periplasm | - | WP_014658866.1 | -
Phospholipase A1 (phosphatidylethanolamine, n-C16:0) (periplasm) | H2O + Phosphatidylethanolamine (dihexadecanoyl, n-C16:0) => 2-Acyl-sn-glycero-3-phosphoethanolamine (n-C16:0) + H+ + Hexadecanoate (n-C16:0) | periplasm | 3.1.1.32 | WP_014658866.1 | -
Phospholipase A1 (phosphatidylethanolamine, n-C16:1) (periplasm) | H2O + Phosphatidylethanolamine (dihexadec-9enoyl, n-C16:1) => 2-Acyl-sn-glycero-3-phosphoethanolamine (n-C16:1) + H+ + Hexadecenoate (n-C16:1) | periplasm | - | WP_014658866.1 | -
Phospholipase A1 (phosphatidylethanolamine, n-C18:0) (periplasm) | H2O + Phosphatidylethanolamine (dioctadecanoyl, n-C18:0) => 2-Acyl-sn-glycero-3-phosphoethanolamine (n-C18:0) + H+ + Octadecanoate (n-C18:0) | periplasm | 3.1.1.32 | WP_014658866.1 | -
Phospholipase A1 (phosphatidylethanolamine, n-C18:1) (periplasm) | H2O + Phosphatidylethanolamine (dioctadec-11-enoyl, n-C18:1) => 2-Acyl-sn-glycero-3-phosphoethanolamine (n-C18:1) + H+ + Octadecenoate (n-C18:1) | periplasm | - | WP_014658866.1 | -
Phospholipase A1 (phosphatidylglycerol, n-C12:0) (periplasm) | H2O + Phosphatidylglycerol (didodecanoyl, n-C12:0) => 2-Acyl-sn-glycero-3-phosphoglycerol (n-C12:0) + Dodecanoate (n-C12:0) + H+ | periplasm | - | WP_014658866.1 | -
Phospholipase A1 (phosphatidylglycerol, n-C14:0) (periplasm) | H2O + Phosphatidylglycerol (ditetradecanoyl, n-C14:0) => 2-Acyl-sn-glycero-3-phosphoglycerol (n-C14:0) + H+ + Tetradecanoate (n-C14:0) | periplasm | - | WP_014658866.1 | -
Phospholipase A1 (phosphatidylglycerol, n-C14:1) (periplasm) | H2O + Phosphatidylglycerol (ditetradec-7-enoyl, n-C14:1) => 2-Acyl-sn-glycero-3-phosphoglycerol (n-C14:1) + H+ + Tetradecenoate (n-C14:1) | periplasm | - | WP_014658866.1 | -
Phospholipase A1 (phosphatidylglycerol, n-C16:0) (periplasm) | H2O + Phosphatidylglycerol (dihexadecanoyl, n-C16:0) => 2-Acyl-sn-glycero-3-phosphoglycerol (n-C16:0) + H+ + Hexadecanoate (n-C16:0) | periplasm | - | WP_014658866.1 | -
Phospholipase A1 (phosphatidylglycerol, n-C16:1) (periplasm) | H2O + Phosphatidylglycerol (dihexadec-9-enoyl, n-C16:1) => 2-Acyl-sn-glycero-3-phosphoglycerol (n-C16:1) + H+ + Hexadecenoate (n-C16:1) | periplasm | - | WP_014658866.1 | -
Phospholipase A1 (phosphatidylglycerol, n-C18:0) (periplasm) | H2O + Phosphatidylglycerol (dioctadecanoyl, n-C18:0) => 2-Acyl-sn-glycero-3-phosphoglycerol (n-C18:0) + H+ + Octadecanoate (n-C18:0) | periplasm | - | WP_014658866.1 | -
Phospholipase A1 (phosphatidylglycerol, n-C18:1) (periplasm) | H2O + Phosphatidylglycerol (dioctadec-11-enoyl, n-C18:1) => 2-Acyl-sn-glycero-3-phosphoglycerol (n-C18:1) + H+ + Octadecenoate (n-C18:1) | periplasm | - | WP_014658866.1 | -
Sulfite reductase | 5 H+ + 3 NADH + Sulfite => 3 H2O + Hydrogen sulfide + 3 NAD+ | cytosol | - | - | -